Pathway: RNA polymerase - Acetivibrio saccincola
KEGG pathway hsc03020
Organism: Acetivibrio saccincola (Prokaryotes > Bacteria > Clostridia > Acetivibrio)
Derived from the reference map by orthology, which does not show that the pathway is active here.
Class: Genetic Information Processing > Transcription

[Genes]
- rpoB (HVS_13180): DNA-directed RNA polymerase subunit beta [K03043; EC 2.7.7.6]
- rpoC (HVS_13175): DNA-directed RNA polymerase subunit beta' [K03046; EC 2.7.7.6]
- rpoA (HVS_15250): DNA-directed RNA polymerase subunit alpha [K03040; EC 2.7.7.6]
- rpoZ (HVS_11225): DNA-directed RNA polymerase subunit omega [K03060; EC 2.7.7.6]
